Pathway: Mismatch repair - Streptomyces parvulus
KEGG pathway spav03430
Organism: Streptomyces parvulus (Prokaryotes > Bacteria > Actinomycetota > Streptomyces)
Derived from the reference map by orthology, which does not show that the pathway is active here.
Class: Genetic Information Processing > Replication and repair

DNA mismatch repair (MMR) is a highly conserved biological pathway that plays a key role in maintaining genomic stability. MMR corrects DNA mismatches generated during DNA replication, thereby preventing mutations from becoming permanent in dividing cells. MMR also suppresses homologous recombination and was recently shown to play a role in DNA damage signaling. Defects in MMR are associated with genome-wide instability, predisposition to certain types of cancer including HNPCC, resistance to certain chemotherapeutic agents, and abnormalities in meiosis and sterility in mammalian systems. The Escherichia coli MMR pathway has been extensively studied and is well characterized. In E. coli, the mismatch-activated MutS-MutL-ATP complex licenses MutH to incise the nearest unmethylated GATC sequence. UvrD and an exonuclease generate a gap. This gap is filled by pol III and DNA ligase. The GATC sites are then methylated by Dam. Several human MMR proteins have been identified based on their homology to E. coli MMR proteins. These include human homologs of MutS and MutL. Although E. coli MutS and MutL proteins are homodimers, human MutS and MutL homologs are heterodimers. The role of hemimethylated dGATC sites as a signal for strand discrimination is not conserved from E. coli to human. Human MMR is presumed to be nick-directed in vivo, and is thought to discriminate daughter and template strands using a strand-specific nick.

Genes
* Spa2297_20245: ATP-dependent DNA helicase PcrA [K03657; EC 5.6.2.4]
* Spa2297_21885: ATP-dependent DNA helicase [K03657; EC 5.6.2.4]
* Spa2297_21905: ATP-dependent DNA helicase [K03657; EC 5.6.2.4]
* Spa2297_21410: exodeoxyribonuclease VII large subunit [K03601; EC 3.1.11.6]
* Spa2297_21405: exodeoxyribonuclease VII small subunit [K03602; EC 3.1.11.6]
* Spa2297_11380: single-stranded DNA-binding protein [K03111]
* Spa2297_16435: single-stranded DNA-binding protein [K03111]
* Spa2297_08425: DNA polymerase III subunit alpha [K02337; EC 2.7.7.7]
* Spa2297_32800: DNA polymerase III subunit alpha [K02337; EC 2.7.7.7]
* Spa2297_16575: DNA polymerase III subunit beta [K02338; EC 2.7.7.7]
* Spa2297_15865: hypothetical protein [K02343; EC 2.7.7.7]
* Spa2297_10805: DNA polymerase III subunit delta [K02340; EC 2.7.7.7]
* Spa2297_18005: DNA polymerase III subunit delta' [K02341; EC 2.7.7.7]
* Spa2297_05830: DNA polymerase III subunit epsilon [K02342; EC 2.7.7.7]
* Spa2297_07285: DNA polymerase III subunit epsilon [K02342; EC 2.7.7.7]
* Spa2297_25690: DNA polymerase III subunit epsilon [K02342; EC 2.7.7.7]
* Spa2297_23245: DNA ligase (NAD(+)) LigA [K01972; EC 6.5.1.2]
